Glycine, serine and threonine metabolism - Heterobasidion irregulare
KEGG pathway hir00260
Organism: Heterobasidion irregulare (Eukaryotes > Fungi > Basidiomycetes > Agaricomycetes)
Projected from a reference pathway through KEGG orthologs, so not all of it need apply to this organism.
Class: Metabolism > Amino acid metabolism

Serine is derived from 3-phospho-D-glycerate, an intermediate of glycolysis, and glycine is derived from serine. Threonine is an essential amino acid, which animals cannot synthesize. In bacteria and plants, threonine is derived from aspartate.

Threonine biosynthesis, aspartate => homoserine => threonine (module M00018, complete in this genome)
Step 1: L-Aspartate => 4-Phospho-L-aspartate. ATP + L-Aspartate <=> ADP + 4-Phospho-L-aspartate (R00480, EC 2.7.2.4). Catalysed by aspartate kinase: HETIRDRAFT_481226.
Step 2: 4-Phospho-L-aspartate => L-Aspartate 4-semialdehyde. L-Aspartate 4-semialdehyde + Orthophosphate + NADP+ <=> 4-Phospho-L-aspartate + NADPH + H+ (R02291, EC 1.2.1.11). Catalysed by aspartate-semialdehyde dehydrogenase: HETIRDRAFT_155091.
Step 3: L-Aspartate 4-semialdehyde <=> L-Homoserine. L-Homoserine + NAD+ <=> L-Aspartate 4-semialdehyde + NADH + H+ (R01773, EC 1.1.1.3). Catalysed by homoserine dehydrogenase: HETIRDRAFT_148757. Alternatively: L-Homoserine + NADP+ <=> L-Aspartate 4-semialdehyde + NADPH + H+ (R01775, EC 1.1.1.3). Catalysed by homoserine dehydrogenase: HETIRDRAFT_148757.
Step 4: L-Homoserine => O-Phospho-L-homoserine. ATP + L-Homoserine <=> ADP + O-Phospho-L-homoserine (R01771, EC 2.7.1.39). Catalysed by homoserine kinase: HETIRDRAFT_239849.
Step 5: O-Phospho-L-homoserine => L-Threonine. O-Phospho-L-homoserine + H2O <=> L-Threonine + Orthophosphate (R01466, EC 4.2.3.1). Catalysed by threonine synthase: HETIRDRAFT_388853.

Glycine cleavage system (module M00621, complete in this genome)
Step 1: Glycine + Lipoylprotein <=> [Protein]-S8-aminomethyldihydrolipoyllysine + CO2 (R03425, EC 1.4.4.2). Catalysed by glycine cleavage system P protein (glycine dehydrogenase): HETIRDRAFT_305989.
Step 2: [Protein]-S8-aminomethyldihydrolipoyllysine + Tetrahydrofolate <=> Dihydrolipoylprotein + 5,10-Methylenetetrahydrofolate + Ammonia (R04125, EC 2.1.2.10). Catalysed by glycine cleavage system T protein (aminomethyltransferase): HETIRDRAFT_103954.
Step 3: Dihydrolipoylprotein => Lipoylprotein. Dihydrolipoylprotein + NAD+ <=> Lipoylprotein + NADH + H+ (R03815, EC 1.8.1.4). Catalysed by dihydrolipoyl dehydrogenase: HETIRDRAFT_440676.
Step 4: From the substrate of step 2: Glycine + Tetrahydrofolate => Ammonia + 5,10-Methylenetetrahydrofolate. Glycine + Tetrahydrofolate + NAD+ <=> 5,10-Methylenetetrahydrofolate + Ammonia + CO2 + NADH + H+ (R01221, EC 1.4.1.27). Catalysed by glycine cleavage system P protein (glycine dehydrogenase): HETIRDRAFT_305989; dihydrolipoyl dehydrogenase: HETIRDRAFT_440676; glycine cleavage system T protein (aminomethyltransferase): HETIRDRAFT_103954; glycine cleavage system H protein: HETIRDRAFT_308461.

Cysteine biosynthesis, homocysteine + serine => cysteine (module M00338, complete in this genome)
Step 1: L-Serine + L-Homocysteine => L-Cystathionine. L-Serine + L-Homocysteine <=> L-Cystathionine + H2O (R01290, EC 4.2.1.22). Catalysed by cystathionine beta-synthase: HETIRDRAFT_323504.
Step 2: L-Cystathionine <=> L-Cysteine. L-Cystathionine + H2O <=> L-Cysteine + Ammonia + 2-Oxobutanoate (R01001, EC 4.4.1.1). Catalysed by cystathionine gamma-lyase: HETIRDRAFT_481675.

Betaine degradation, bacteria, betaine => pyruvate (module M00975, partly present)
Step 1: Betaine => N,N-Dimethylglycine. Reaction R13016. No gene is listed for this step.
Step 2: N,N-Dimethylglycine => Sarcosine. Reaction R01564 or R01565 or R13028. No gene is listed for this step.
Step 3: Sarcosine => Glycine. Sarcosine + H2O + Oxygen <=> Glycine + Formaldehyde + Hydrogen peroxide (R00610, EC 1.5.3.1). Catalysed by sarcosine oxidase / L-pipecolate oxidase: HETIRDRAFT_481946.
Step 4: Glycine <=> L-Serine. 5,10-Methylenetetrahydrofolate + Glycine + H2O <=> Tetrahydrofolate + L-Serine (R00945, EC 2.1.2.1). Catalysed by glycine hydroxymethyltransferase: HETIRDRAFT_442258.
Step 5: L-Serine => Pyruvate. L-Serine <=> Pyruvate + Ammonia (R00220, EC 4.3.1.17, 4.3.1.19). Catalysed by threonine dehydratase: HETIRDRAFT_459408; L-serine/L-threonine ammonia-lyase: HETIRDRAFT_438326.

Serine biosynthesis, glycerate-3P => serine (module M00020, partly present)
Step 1: 3-Phospho-D-glycerate <=> 3-Phosphonooxypyruvate. 3-Phospho-D-glycerate + NAD+ <=> 3-Phosphonooxypyruvate + NADH + H+ (R01513, EC 1.1.1.95). Catalysed by D-3-phosphoglycerate dehydrogenase / 2-oxoglutarate reductase: HETIRDRAFT_431764.
Step 2: 3-Phosphonooxypyruvate <=> O-Phospho-L-serine. O-Phospho-L-serine + 2-Oxoglutarate <=> 3-Phosphonooxypyruvate + L-Glutamate (R04173, EC 2.6.1.52). Catalysed by phosphoserine aminotransferase: HETIRDRAFT_44105.
Step 3: O-Phospho-L-serine => L-Serine. Reaction R00582. No gene is listed for this step.

Further reactions
* Betaine aldehyde => Betaine. Betaine aldehyde + NAD+ + H2O <=> Betaine + NADH + 2 H+ (R02565, EC 1.2.1.8). Catalysed by aldehyde dehydrogenase family 7 member A1: HETIRDRAFT_436232.
* Betaine aldehyde => Betaine. Betaine aldehyde + NADP+ + H2O <=> Betaine + NADPH + 2 H+ (R02566, EC 1.2.1.8). Catalysed by aldehyde dehydrogenase family 7 member A1: HETIRDRAFT_436232.
* L-Threonine <=> Glycine. L-Threonine <=> Glycine + Acetaldehyde (R00751, EC 4.1.2.48). Catalysed by threonine aldolase: HETIRDRAFT_153986.
* Glycine => Glyoxylate. Glycine + H2O + Oxygen <=> Glyoxylate + Ammonia + Hydrogen peroxide (R00366, EC 1.4.3.3). Catalysed by D-amino-acid oxidase: HETIRDRAFT_117157, HETIRDRAFT_239418, HETIRDRAFT_307723, HETIRDRAFT_482075.
* Aminoacetone => Methylglyoxal. Aminoacetone + H2O + Oxygen <=> Methylglyoxal + Ammonia + Hydrogen peroxide (R02529, EC 1.4.3.21). Catalysed by primary-amine oxidase: HETIRDRAFT_460901.
* Glycine <=> Glyoxylate. Glycine + 2-Oxoglutarate <=> Glyoxylate + L-Glutamate (R00372, EC 2.6.1.44). Catalysed by alanine-glyoxylate transaminase / serine-glyoxylate transaminase / serine-pyruvate transaminase: AGT1 (HETIRDRAFT_142962).
* Glycine => 5-Aminolevulinate. Succinyl-CoA + Glycine <=> 5-Aminolevulinate + CoA + CO2 (R00830, EC 2.3.1.37). Catalysed by 5-aminolevulinate synthase: HETIRDRAFT_381754.
* Glycine <=> L-Allothreonine. L-Allothreonine <=> Glycine + Acetaldehyde (R06171, EC 4.1.2.48). Catalysed by threonine aldolase: HETIRDRAFT_153986.
* L-Allothreonine => L-2-Amino-3-oxobutanoic acid. L-Allothreonine + NADP+ <=> L-2-Amino-3-oxobutanoic acid + NADPH + H+ (R10851, EC 1.1.1.381). Catalysed by 3-hydroxy acid dehydrogenase / malonic semialdehyde reductase: HETIRDRAFT_414919.
* L-Threonine => 2-Oxobutanoate. L-Threonine <=> 2-Oxobutanoate + Ammonia (R00996, EC 4.3.1.19). Catalysed by threonine dehydratase: HETIRDRAFT_459408; L-serine/L-threonine ammonia-lyase: HETIRDRAFT_438326.
* L-Serine <=> Hydroxypyruvate. L-Serine + Pyruvate <=> Hydroxypyruvate + L-Alanine (R00585, EC 2.6.1.51). Catalysed by alanine-glyoxylate transaminase / serine-glyoxylate transaminase / serine-pyruvate transaminase: AGT1.
* L-Serine <=> Glycine. L-Serine + Glyoxylate <=> Hydroxypyruvate + Glycine (R00588, EC 2.6.1.45). Catalysed by alanine-glyoxylate transaminase / serine-glyoxylate transaminase / serine-pyruvate transaminase: AGT1.
* D-Serine <=> Pyruvate. D-Serine <=> Pyruvate + Ammonia (R00221, EC 4.3.1.18). Catalysed by D-serine ammonia-lyase: HETIRDRAFT_306271.
* L-Serine => L-Cysteine. L-Serine + Hydrogen sulfide <=> L-Cysteine + H2O (R00891, EC 4.2.1.22). Catalysed by cystathionine beta-synthase: HETIRDRAFT_323504.
* L-Serine => Phosphatidylserine. CDP-diacylglycerol + L-Serine <=> CMP + Phosphatidylserine (R01800, EC 2.7.8.8). Catalysed by CDP-diacylglycerol---serine O-phosphatidyltransferase: HETIRDRAFT_310663.
* L-Serine => L-Tryptophan. L-Serine + Indoleglycerol phosphate <=> L-Tryptophan + D-Glyceraldehyde 3-phosphate + H2O (R02722, EC 4.2.1.20). Catalysed by tryptophan synthase: HETIRDRAFT_380406.
* D-Glycerate <=> Hydroxypyruvate. D-Glycerate + NAD+ <=> Hydroxypyruvate + NADH + H+ (R01388, EC 1.1.1.81). Catalysed by glyoxylate/hydroxypyruvate reductase: HETIRDRAFT_422416.
* D-Glycerate <=> Hydroxypyruvate. D-Glycerate + NADP+ <=> Hydroxypyruvate + NADPH + H+ (R01392, EC 1.1.1.79, 1.1.1.81). Catalysed by glyoxylate/hydroxypyruvate reductase: HETIRDRAFT_422416.
* D-Glycerate => 3-Phospho-D-glycerate. ATP + D-Glycerate <=> ADP + 3-Phospho-D-glycerate (R01514, EC 2.7.1.31). Catalysed by D-glycerate 3-kinase: HETIRDRAFT_14326.
* 2-Phospho-D-glycerate <=> 3-Phospho-D-glycerate (R01518, EC 5.4.2.11, 5.4.2.12). Catalysed by 2,3-bisphosphoglycerate-independent phosphoglycerate mutase: HETIRDRAFT_30301; 2,3-bisphosphoglycerate-dependent phosphoglycerate mutase: HETIRDRAFT_308843, HETIRDRAFT_427051.

Compounds on the reference map, across all species
CO2; Ammonia; Pyruvate; Glycine; Glyoxylate; L-Aspartate; L-Serine; L-Tryptophan; L-Cysteine; Tetrahydrofolate; 2-Oxobutanoate; Choline; 5,10-Methylenetetrahydrofolate; Hydroxypyruvate; L-Threonine; 3-Phospho-D-glycerate; Sarcosine; D-Glycerate; L-Homoserine; Creatine; 5-Aminolevulinate; L-Aspartate 4-semialdehyde; Methylglyoxal; Betaine aldehyde; Guanidinoacetate; 2-Phospho-D-glycerate; Betaine; D-Serine; 1,3-Diaminopropane; O-Phospho-L-serine; N,N-Dimethylglycine; O-Phospho-L-homoserine; [Protein]-S8-aminomethyldihydrolipoyllysine; Aminoacetone; Lipoylprotein; L-Cystathionine; Phosphatidylserine; Dihydrolipoylprotein; 4-Phospho-L-aspartate; (R)-1-Aminopropan-2-ol; 3-Phosphonooxypyruvate; L-2,4-Diaminobutanoate; L-2-Amino-3-oxobutanoic acid; L-Allothreonine; Ectoine; N(gamma)-Acetyldiaminobutyrate; 5-Hydroxyectoine; N(alpha)-Acetyl-L-2,4-diaminobutyrate

Modules complete in this genome
* Cysteine biosynthesis, homocysteine + serine => cysteine (M00338)
* Threonine biosynthesis, aspartate => homoserine => threonine (M00018)
* Glycine cleavage system (M00621)

Related pathways
* Glycolysis / Gluconeogenesis; Citrate cycle (TCA cycle); Purine metabolism; Alanine, aspartate and glutamate metabolism; Cysteine and methionine metabolism; Valine, leucine and isoleucine biosynthesis; Lysine biosynthesis; Arginine and proline metabolism; Cyanoamino acid metabolism; D-Amino acid metabolism; Glycerophospholipid metabolism; Sphingolipid metabolism; Pyruvate metabolism; Glyoxylate and dicarboxylate metabolism; Propanoate metabolism; Methane metabolism; Porphyrin metabolism; Sulfur metabolism
